Nitrate reduction (assimilation) in Proteus vulgaris

Class: Nitrogen metabolism. Proteins placed by automatic annotation (unreviewed entries).

Other members. Genes: nirB (GTH24_10660, A0A6G6SIG4)
